# Benzoate degradation - Haliangium ochraceum
KEGG pathway hoh00362
Organism: Haliangium ochraceum (Prokaryotes > Bacteria > Myxococcota > Haliangium)
Projected from a reference pathway through KEGG orthologs, so not all of it need apply to this organism.
Class: Metabolism > Xenobiotics biodegradation and metabolism

## Reactions
* Cyclohexane-1-carboxylate => trans-4-Hydroxycyclohexanecarboxylate. Cyclohexane-1-carboxylate + 2 Reduced ferredoxin + Oxygen + 2 H+ <=> trans-4-Hydroxycyclohexanecarboxylate + 2 Oxidized ferredoxin + H2O (R13327, EC 1.14.15.40). Catalysed by ferredoxin, 2Fe-2S: Hoch_2678.
* 4-Hydroxy-2-oxopentanoate => Acetaldehyde + Pyruvate. Acetaldehyde + Pyruvate <=> 4-Hydroxy-2-oxopentanoate (R00750, EC 4.1.3.39). Catalysed by 4-hydroxy 2-oxovalerate aldolase: Hoch_1083.
* 3-Oxoadipyl-CoA => Succinyl-CoA + Acetyl-CoA. Succinyl-CoA + Acetyl-CoA <=> CoA + 3-Oxoadipyl-CoA (R00829, EC 2.3.1.16). Catalysed by acetyl-CoA acyltransferase: Hoch_3455, Hoch_6698.
* 4-Hydroxybenzoyl-CoA => 4-Hydroxybenzoate. 4-Hydroxybenzoyl-CoA + H2O <=> 4-Hydroxybenzoate + CoA (R01301, EC 3.1.2.23). Catalysed by 4-hydroxybenzoyl-CoA thioesterase: Hoch_2192.
* Benzoyl-CoA => 2,3-Epoxy-2,3-dihydrobenzoyl-CoA. Benzoyl-CoA + NADPH + H+ + Oxygen <=> 2,3-Epoxy-2,3-dihydrobenzoyl-CoA + NADP+ + H2O (R09555, EC 1.14.13.208). Catalysed by benzoyl-CoA 2,3-epoxidase subunit B: Hoch_5225.
* 2,3-Epoxy-2,3-dihydrobenzoyl-CoA => 3,4-Didehydroadipyl-CoA semialdehyde. 2,3-Epoxy-2,3-dihydrobenzoyl-CoA + 2 H2O <=> 3,4-Didehydroadipyl-CoA semialdehyde + Formate (R09556, EC 4.1.2.44). Catalysed by benzoyl-CoA-dihydrodiol lyase: Hoch_5224.
* 3,4-Didehydroadipyl-CoA semialdehyde => 3,4-Didehydroadipyl-CoA. 3,4-Didehydroadipyl-CoA semialdehyde + NADP+ + H2O <=> 3,4-Didehydroadipyl-CoA + NADPH + H+ (R09554, EC 1.2.1.77). Catalysed by 3,4-dehydroadipyl-CoA semialdehyde dehydrogenase: Hoch_4944.
* Pimeloyl-CoA => 6-Carboxyhex-2-enoyl-CoA. Pimeloyl-CoA + NAD+ <=> 6-Carboxyhex-2-enoyl-CoA + NADH + H+ (R05311, EC 1.3.1.62). Catalysed by pimeloyl-CoA dehydrogenase large subunit: Hoch_2702; pimeloyl-CoA dehydrogenase small subunit: Hoch_2701.
* 3-Hydroxypimeloyl-CoA => 3-Oxopimeloyl-CoA. 3-Hydroxypimeloyl-CoA + NAD+ <=> 3-Oxopimeloyl-CoA + NADH + H+ (R05305, EC 1.1.1.35). Catalysed by 3-hydroxyacyl-CoA dehydrogenase / enoyl-CoA hydratase / 3-hydroxybutyryl-CoA epimerase: Hoch_1658, Hoch_3456; 3-hydroxyacyl-CoA dehydrogenase / enoyl-CoA hydratase / 3-hydroxybutyryl-CoA epimerase / enoyl-CoA isomerase: Hoch_1660; 3-hydroxyacyl-CoA dehydrogenase: Hoch_2339, Hoch_6697.
* 3-Oxopimeloyl-CoA => Glutaryl-CoA. 3-Oxopimeloyl-CoA + CoA <=> Glutaryl-CoA + Acetyl-CoA (R05586, EC 2.3.1.16). Catalysed by acetyl-CoA acyltransferase: Hoch_3455, Hoch_6698.
* Glutaryl-CoA => Crotonoyl-CoA. Glutaryl-CoA + Electron-transferring flavoprotein <=> Crotonoyl-CoA + Reduced electron-transferring flavoprotein + CO2 (R02488, EC 1.3.8.6). Catalysed by glutaryl-CoA dehydrogenase: Hoch_4889.
* Crotonoyl-CoA => (S)-3-Hydroxybutanoyl-CoA. (S)-3-Hydroxybutanoyl-CoA <=> Crotonoyl-CoA + H2O (R03026, EC 4.2.1.17). Catalysed by 3-hydroxyacyl-CoA dehydrogenase / enoyl-CoA hydratase / 3-hydroxybutyryl-CoA epimerase: Hoch_1658, Hoch_3456; 3-hydroxyacyl-CoA dehydrogenase / enoyl-CoA hydratase / 3-hydroxybutyryl-CoA epimerase / enoyl-CoA isomerase: Hoch_1660.
* (S)-3-Hydroxybutanoyl-CoA => Acetoacetyl-CoA. (S)-3-Hydroxybutanoyl-CoA + NADP+ <=> Acetoacetyl-CoA + NADPH + H+ (R01976, EC 1.1.1.157). Catalysed by 3-hydroxybutyryl-CoA dehydrogenase: Hoch_1177, Hoch_2950, Hoch_3320, Hoch_3780.
* Acetoacetyl-CoA => Acetyl-CoA. 2 Acetyl-CoA <=> CoA + Acetoacetyl-CoA (R00238, EC 2.3.1.16, 2.3.1.9). Catalysed by acetyl-CoA C-acetyltransferase: Hoch_1657, Hoch_3781, Hoch_4631; acetyl-CoA acyltransferase: Hoch_3455, Hoch_6698.
* Benzoate => (1R,6S)-1,6-Dihydroxycyclohexa-2,4-diene-1-carboxylate. Benzoate + NADH + H+ + Oxygen <=> (1R,6S)-1,6-Dihydroxycyclohexa-2,4-diene-1-carboxylate + NAD+ (R05621, EC 1.14.12.10). Catalysed by benzoate/toluate 1,2-dioxygenase reductase component: Hoch_5279.
* Benzoate => (1R,6S)-1,6-Dihydroxycyclohexa-2,4-diene-1-carboxylate. Benzoate + NADPH + H+ + Oxygen <=> (1R,6S)-1,6-Dihydroxycyclohexa-2,4-diene-1-carboxylate + NADP+ (R05622, EC 1.14.12.10). Catalysed by benzoate/toluate 1,2-dioxygenase reductase component: Hoch_5279.
